TCA cycle in Thermoleophilum album YS-3

Genome GCF_028867705.1 (Actinomycetota); 11 of 16 orthologous groups present.

- GltA, Citrate synthase (COG0372; EC 2.3.3.16): JDY09_RS00780 (WP_274716914.1, 467 aa), JDY09_RS08065 (WP_274716421.1, 243 aa), JDY09_RS08070 (WP_274716422.1, 149 aa)
  oxaloacetate + acetyl-CoA + H2O = citrate + CoA + H(+)
- AcnA, Aconitase A (COG1048; EC 4.2.1.3): JDY09_RS06570 (WP_274716128.1, 934 aa)
  citrate = D-threo-isocitrate
- Icd, Isocitrate dehydrogenase (COG0538; EC 1.1.1.42): JDY09_RS01250 (WP_274717071.1, 365 aa)
  D-threo-isocitrate + NADP(+) = 2-oxoglutarate + CO2 + NADPH
- LeuB, Isocitrate dehydrogenase (COG0473; EC 1.1.1.42): JDY09_RS04500 (WP_274717867.1, 343 aa)
  D-threo-isocitrate + NADP(+) = 2-oxoglutarate + CO2 + NADPH
- SucA, 2-oxoglutarate dehydrogenase complex, dehydrogenase (E1) component (COG0567; EC 1.2.4.2): JDY09_RS00760 (WP_274716910.1, 1491 aa)
  N(6)-[(R)-lipoyl]-L-lysyl-[protein] + 2-oxoglutarate + H(+) = N(6)-[(R)-S(8)-succinyldihydrolipoyl]-L-lysyl-[protein] + CO2
- SucD, Succinyl-CoA synthetase, alpha subunit (COG0074; EC 6.2.1.5): JDY09_RS03165 (WP_274717568.1, 308 aa), JDY09_RS09150 (WP_274716625.1, 293 aa)
  succinate + ATP + CoA = succinyl-CoA + ADP + phosphate
- SucC, Succinyl-CoA synthetase, beta subunit (COG0045; EC 6.2.1.5): JDY09_RS03170 (WP_274717569.1, 405 aa), JDY09_RS09145 (WP_274716624.1, 387 aa)
  succinate + ATP + CoA = succinyl-CoA + ADP + phosphate
- SdhA, Succinate dehydrogenase, flavoprotein subunit (COG1053; EC 1.3.5.1): JDY09_RS01240 (WP_274717067.1, 560 aa)
  a quinone + succinate = fumarate + a quinol
- SdhB/FrdB, Succinate dehydrogenase, Fe-S protein subunit (COG0479; EC 1.3.5.1): JDY09_RS01235 (WP_274717065.1, 371 aa)
  a quinone + succinate = fumarate + a quinol
- FumC, Fumarase hydratase, class II (COG0114; EC 4.2.1.2): JDY09_RS09480 (WP_274716686.1, 444 aa)
  (S)-malate = fumarate + H2O
- Mdh, Malate dehydrogenase (COG0039; EC 1.1.1.37): JDY09_RS01255 (WP_274717073.1, 334 aa)
  (S)-malate + NAD(+) = oxaloacetate + NADH + H(+)
Not found in this genome: AcnB (COG1049), IcdM (COG2838), TtdA (COG1951), FumA (COG1838), AllD (COG2055)
